Organism: Halorarum salinum. Proteins placed by automatic annotation (unreviewed entries).

Sub-pathway: L-lysine from L-alpha-aminoadipate (Thermus route)
Step 2 of 5: [amino-group carrier protein]-L-2-aminoadipate 6-kinase (EC 2.7.2.17); [amino-group carrier protein]-L-glutamate 6-kinase (EC 2.7.2.19). Genes: lysZ (HUG12_02030, A0A7D5L893)
  [amino-group carrier protein]-C-terminal-N-(1,4-dicarboxybutan-1-yl)-L-glutamine + ATP = [amino-group carrier protein]-C-terminal-N-(1-carboxy-5-phosphooxy-5-oxopentan-1-yl)-L-glutamine + ADP [RHEA:41944]
  [amino-group carrier protein]-C-terminal-gamma-(L-glutamyl)-L-glutamate + ATP = [amino-group carrier protein]-C-terminal-gamma-(5-phospho-L-glutamyl)-L-glutamate + ADP [RHEA:52632]
Step 4 of 5: [amino group carrier protein]-gamma-(L-lysyl)-L-glutamate aminotransferase (EC 2.6.1.118); [amino-group carrier protein]-gamma-(L-ornithyl)-L-glutamate aminotransferase (EC 2.6.1.124). Genes: lysJ (HUG12_02025, A0A7D5QIB7)
  [amino-group carrier protein]-C-terminal-gamma-(L-lysyl)-L-glutamate + 2-oxoglutarate = [amino-group carrier protein]-C-terminal-N-(1-carboxy-5-oxopentan-1-yl)-L-glutamine + L-glutamate [RHEA:41952]
  [amino-group carrier protein]-C-terminal-gamma-(L-ornithyl)-L-glutamate + 2-oxoglutarate = [amino-group carrier protein]-C-terminal-gamma-(L-glutamyl-5-semialdehyde)-L-glutamate + L-glutamate [RHEA:52672]
Step 5 of 5: [amino group carrier protein]-lysine hydrolase (EC 3.5.1.130); [amino group carrier protein]-ornithine hydrolase (EC 3.5.1.132). Genes: lysK (HUG12_02020, A0A7D5QFD1)
  [amino-group carrier protein]-C-terminal-gamma-(L-lysyl)-L-glutamate + H2O = [amino-group carrier protein]-C-terminal-L-glutamate + L-lysine [RHEA:48684]
  [amino-group carrier protein]-C-terminal-gamma-(L-ornithyl)-L-glutamate + H2O = [amino-group carrier protein]-C-terminal-L-glutamate + L-ornithine [RHEA:52676]

Pathway: L-lysine biosynthesis via AAA pathway (amino-acid biosynthesis) in Halorarum salinum.
